AMP biosynthesis via de novo pathway in Meridianimarinicoccus aquatilis

Class: Purine metabolism. Proteins placed by automatic annotation (unreviewed entries).

Sub-pathway: AMP from IMP
Step 1 of 2: adenylosuccinate synthase (EC 6.3.4.4). Genes: purA (E2L05_19530, A0A4R6AJ22)
  IMP + L-aspartate + GTP = N(6)-(1,2-dicarboxyethyl)-AMP + GDP + phosphate + 2 H(+) [RHEA:15753]
Step 2 of 2: adenylosuccinate lyase (EC 4.3.2.2). Genes: E2L05_09980 (A0A4V3BBQ9)
  (2S)-2-[5-amino-1-(5-phospho-beta-D-ribosyl)imidazole-4-carboxamido]succinate = 5-amino-1-(5-phospho-beta-D-ribosyl)imidazole-4-carboxamide + fumarate [RHEA:23920]
  N(6)-(1,2-dicarboxyethyl)-AMP = fumarate + AMP [RHEA:16853]
